# Cytoskeleton organisation > microtubular network > microtubule Tubulin heterodimer formation > gamma-Tubulin Ring Complex (gamma-TuRC)

Organism: Tripterygium wilfordii
Source: MapMan bin assignment (PLAZA 5.0)

Cytoskeleton organisation > microtubular network > microtubule Tubulin heterodimer formation > gamma-Tubulin Ring Complex (gamma-TuRC) > gamma tubulin component TUG1 (2):
TWI60G1292 TWI81G0677

Cytoskeleton organisation > microtubular network > microtubule Tubulin heterodimer formation > gamma-Tubulin Ring Complex (gamma-TuRC) > component GCP2 (1):
- TWI36G0321

Cytoskeleton organisation > microtubular network > microtubule Tubulin heterodimer formation > gamma-Tubulin Ring Complex (gamma-TuRC) > component GCP3 (2):
- TWI53G1098
- TWI77G0968

Cytoskeleton organisation > microtubular network > microtubule Tubulin heterodimer formation > gamma-Tubulin Ring Complex (gamma-TuRC) > component GCP4 (1):
TWI59G0706

Cytoskeleton organisation > microtubular network > microtubule Tubulin heterodimer formation > gamma-Tubulin Ring Complex (gamma-TuRC) > component GCP5 (1):
TWI36G1022

Cytoskeleton organisation > microtubular network > microtubule Tubulin heterodimer formation > gamma-Tubulin Ring Complex (gamma-TuRC) > component GCP6 (1):
TWI60G0836

Cytoskeleton organisation > microtubular network > microtubule Tubulin heterodimer formation > gamma-Tubulin Ring Complex (gamma-TuRC) > regulatory component GCP-WD/NEDD1 (2):
- TWI38G0285
- TWI63G0278

Identifier: 20.1.2.1
Parent bin: Cytoskeleton organisation > microtubular network > microtubule Tubulin heterodimer formation
Child terms with annotated genes: Cytoskeleton organisation > microtubular network > microtubule Tubulin heterodimer formation > gamma-Tubulin Ring Complex (gamma-TuRC) > gamma tubulin component TUG1 (2); Cytoskeleton organisation > microtubular network > microtubule Tubulin heterodimer formation > gamma-Tubulin Ring Complex (gamma-TuRC) > component GCP2 (1); Cytoskeleton organisation > microtubular network > microtubule Tubulin heterodimer formation > gamma-Tubulin Ring Complex (gamma-TuRC) > component GCP3 (2); Cytoskeleton organisation > microtubular network > microtubule Tubulin heterodimer formation > gamma-Tubulin Ring Complex (gamma-TuRC) > component GCP4 (1); Cytoskeleton organisation > microtubular network > microtubule Tubulin heterodimer formation > gamma-Tubulin Ring Complex (gamma-TuRC) > component GCP5 (1); Cytoskeleton organisation > microtubular network > microtubule Tubulin heterodimer formation > gamma-Tubulin Ring Complex (gamma-TuRC) > component GCP6 (1); Cytoskeleton organisation > microtubular network > microtubule Tubulin heterodimer formation > gamma-Tubulin Ring Complex (gamma-TuRC) > regulatory component GCP-WD/NEDD1 (2)
